Glyoxylate cycle in Nocardioides guangzhouensis

Class: Carbohydrate metabolism. Proteins placed by automatic annotation (unreviewed entries).

Sub-pathway: (S)-malate from isocitrate
Step 2 of 2: malate synthase (EC 2.3.3.9). Genes: aceB (EKO23_02700, A0A4Q4ZJ29)
  glyoxylate + acetyl-CoA + H2O = (S)-malate + CoA + H(+) [RHEA:18181]
